# Pavir.1KG407200 targets (part 1 of 3)

Organism: Panicum virgatum
Source: PlantRegMap
Method: promoter motif matches that lie in conserved elements or pass the FunTFBS conservation filter

Targets with a functional binding site (FunTFBS) (1046):
Pavir.1KG004000 Pavir.1KG005100 Pavir.1KG006200 Pavir.1KG040700 Pavir.1KG041500 Pavir.1KG048200 Pavir.1KG049800 Pavir.1KG050300 Pavir.1KG051000 Pavir.1KG055000 Pavir.1KG055100 Pavir.1KG058000 Pavir.1KG061400 Pavir.1KG066300 Pavir.1KG068300 Pavir.1KG080300 Pavir.1KG091000 Pavir.1KG091700 Pavir.1KG093600 Pavir.1KG098900 Pavir.1KG115300 Pavir.1KG116500 Pavir.1KG121100 Pavir.1KG135500 Pavir.1KG154100
Pavir.1KG156200 Pavir.1KG171100 Pavir.1KG181600 Pavir.1KG182500 Pavir.1KG190700 Pavir.1KG191000 Pavir.1KG224100 Pavir.1KG224900 Pavir.1KG234100 Pavir.1KG247000 Pavir.1KG249400 Pavir.1KG253200 Pavir.1KG265700 Pavir.1KG282800 Pavir.1KG283500 Pavir.1KG292000 Pavir.1KG292200 Pavir.1KG311600 Pavir.1KG314900 Pavir.1KG337900 Pavir.1KG344800 Pavir.1KG360200 Pavir.1KG361200 Pavir.1KG366200 Pavir.1KG368100
Pavir.1KG368800 Pavir.1KG370500 Pavir.1KG378400 Pavir.1KG378500 Pavir.1KG415500 Pavir.1KG416900 Pavir.1KG426500 Pavir.1KG435000 Pavir.1KG437100 Pavir.1KG438800 Pavir.1KG439200 Pavir.1KG469400 Pavir.1KG483200 Pavir.1KG498400 Pavir.1KG523700 Pavir.1KG523800 Pavir.1KG538900 Pavir.1KG539300 Pavir.1KG548700 Pavir.1KG554200 Pavir.1KG555400 Pavir.1KG557300 Pavir.1NG000600 Pavir.1NG001500 Pavir.1NG002200
Pavir.1NG004100 Pavir.1NG006800 Pavir.1NG029300 Pavir.1NG029800 Pavir.1NG030400 Pavir.1NG032300 Pavir.1NG035100 Pavir.1NG040100 Pavir.1NG060000 Pavir.1NG061800 Pavir.1NG062600 Pavir.1NG076400 Pavir.1NG081600 Pavir.1NG095200 Pavir.1NG107700 Pavir.1NG108500 Pavir.1NG118800 Pavir.1NG123000 Pavir.1NG138600 Pavir.1NG140800 Pavir.1NG140900 Pavir.1NG142500 Pavir.1NG151800 Pavir.1NG152200 Pavir.1NG168800
Pavir.1NG196200 Pavir.1NG222400 Pavir.1NG231200 Pavir.1NG259400 Pavir.1NG259500 Pavir.1NG276300 Pavir.1NG276400 Pavir.1NG283900 Pavir.1NG287400 Pavir.1NG288000 Pavir.1NG292900 Pavir.1NG326800 Pavir.1NG329100 Pavir.1NG330100 Pavir.1NG333600 Pavir.1NG338600 Pavir.1NG340300 Pavir.1NG349400 Pavir.1NG354500 Pavir.1NG354600 Pavir.1NG360000 Pavir.1NG367100 Pavir.1NG397900 Pavir.1NG425200 Pavir.1NG426400
Pavir.1NG444900 Pavir.1NG456600 Pavir.1NG474100 Pavir.1NG484300 Pavir.1NG489500 Pavir.1NG491500 Pavir.1NG503800 Pavir.1NG522100 Pavir.1NG550400 Pavir.1NG550500 Pavir.1NG551400 Pavir.1NG554400 Pavir.1NG554500 Pavir.1NG554600 Pavir.1NG555000 Pavir.1NG559800 Pavir.1NG559900 Pavir.1NG562900 Pavir.2KG008300 Pavir.2KG042800 Pavir.2KG052300 Pavir.2KG055500 Pavir.2KG071300 Pavir.2KG085900 Pavir.2KG096900
Pavir.2KG108900 Pavir.2KG109200 Pavir.2KG118600 Pavir.2KG134000 Pavir.2KG142100 Pavir.2KG143200 Pavir.2KG148400 Pavir.2KG162000 Pavir.2KG195800 Pavir.2KG226200 Pavir.2KG229400 Pavir.2KG237700 Pavir.2KG248900 Pavir.2KG256800 Pavir.2KG289000 Pavir.2KG296900 Pavir.2KG298900 Pavir.2KG307700 Pavir.2KG316500 Pavir.2KG317000 Pavir.2KG341800 Pavir.2KG348700 Pavir.2KG351800 Pavir.2KG356400 Pavir.2KG362400
Pavir.2KG364700 Pavir.2KG380900 Pavir.2KG386300 Pavir.2KG412100 Pavir.2KG420300 Pavir.2KG434100 Pavir.2KG437400 Pavir.2KG445300 Pavir.2KG485500 Pavir.2KG489000 Pavir.2KG489100 Pavir.2KG499100 Pavir.2KG508300 Pavir.2KG515900 Pavir.2KG518300 Pavir.2KG523900 Pavir.2KG532100 Pavir.2KG539800 Pavir.2KG549400 Pavir.2KG552100 Pavir.2KG555200 Pavir.2KG555600 Pavir.2KG563000 Pavir.2KG574500 Pavir.2KG578200
Pavir.2KG582900 Pavir.2KG591900 Pavir.2KG593900 Pavir.2NG019000 Pavir.2NG024200 Pavir.2NG033400 Pavir.2NG037000 Pavir.2NG061400 Pavir.2NG070900 Pavir.2NG099500 Pavir.2NG102200 Pavir.2NG142300 Pavir.2NG155800 Pavir.2NG161300 Pavir.2NG172300 Pavir.2NG185400 Pavir.2NG201500 Pavir.2NG205000 Pavir.2NG215200 Pavir.2NG215600 Pavir.2NG217700 Pavir.2NG244800 Pavir.2NG256000 Pavir.2NG258800 Pavir.2NG264700
Pavir.2NG275000 Pavir.2NG282100 Pavir.2NG319800 Pavir.2NG342100 Pavir.2NG349100 Pavir.2NG363600 Pavir.2NG366000 Pavir.2NG367500 Pavir.2NG389500 Pavir.2NG391500 Pavir.2NG391600 Pavir.2NG392300 Pavir.2NG409700 Pavir.2NG414600 Pavir.2NG417700 Pavir.2NG459600 Pavir.2NG470900 Pavir.2NG472900 Pavir.2NG510800 Pavir.2NG526600 Pavir.2NG530100 Pavir.2NG538600 Pavir.2NG544000 Pavir.2NG547800 Pavir.2NG547900
Pavir.2NG559900 Pavir.2NG569300 Pavir.2NG581900 Pavir.2NG588300 Pavir.2NG589000 Pavir.2NG597300 Pavir.2NG597600 Pavir.2NG619700 Pavir.2NG619900 Pavir.2NG630100 Pavir.2NG640400 Pavir.2NG646500 Pavir.2NG647900 Pavir.2NG651100 Pavir.3KG005000 Pavir.3KG008200 Pavir.3KG008300 Pavir.3KG023400 Pavir.3KG074200 Pavir.3KG087400 Pavir.3KG093900 Pavir.3KG101100 Pavir.3KG101200 Pavir.3KG109600 Pavir.3KG111400
Pavir.3KG144700 Pavir.3KG145400 Pavir.3KG146400 Pavir.3KG192800 Pavir.3KG194900 Pavir.3KG201000 Pavir.3KG217600 Pavir.3KG220600 Pavir.3KG254100 Pavir.3KG255800 Pavir.3KG270100 Pavir.3KG276500 Pavir.3KG288500 Pavir.3KG288700 Pavir.3KG307900 Pavir.3KG308400 Pavir.3KG327800 Pavir.3KG329700 Pavir.3KG338200 Pavir.3KG355400 Pavir.3KG356300 Pavir.3KG356600 Pavir.3KG364000 Pavir.3KG367300 Pavir.3KG386000
Pavir.3KG397600 Pavir.3KG431100 Pavir.3KG432300 Pavir.3KG434400 Pavir.3KG434600 Pavir.3KG436200 Pavir.3KG448300 Pavir.3KG454700 Pavir.3KG458600 Pavir.3KG460000 Pavir.3KG461800 Pavir.3KG466000 Pavir.3KG469000 Pavir.3KG477100 Pavir.3KG477200 Pavir.3KG483100 Pavir.3KG483200 Pavir.3KG488000 Pavir.3KG489700 Pavir.3KG493500 Pavir.3KG493600 Pavir.3KG494700 Pavir.3KG505900 Pavir.3KG513700 Pavir.3KG513800
Pavir.3KG515000 Pavir.3KG517600 Pavir.3KG522100 Pavir.3KG526000 Pavir.3KG529900 Pavir.3KG530900 Pavir.3KG560300 Pavir.3KG561000 Pavir.3KG562500 Pavir.3KG563300 Pavir.3NG006500 Pavir.3NG018300 Pavir.3NG027600 Pavir.3NG051700 Pavir.3NG054500 Pavir.3NG056900 Pavir.3NG066400 Pavir.3NG079200 Pavir.3NG083000 Pavir.3NG102900 Pavir.3NG117000 Pavir.3NG120100 Pavir.3NG137500 Pavir.3NG145600 Pavir.3NG173000
Pavir.3NG180000 Pavir.3NG202800 Pavir.3NG208300 Pavir.3NG234100 Pavir.3NG235200 Pavir.3NG239200 Pavir.3NG263500 Pavir.3NG273200 Pavir.3NG278900 Pavir.3NG282300 Pavir.3NG288800 Pavir.3NG310200 Pavir.3NG312400 Pavir.3NG316000 Pavir.4KG009100 Pavir.4KG011500 Pavir.4KG011700 Pavir.4KG021700 Pavir.4KG022400 Pavir.4KG034100 Pavir.4KG034200 Pavir.4KG040600 Pavir.4KG067200 Pavir.4KG071200 Pavir.4KG071300
Pavir.4KG077500 Pavir.4KG077600 Pavir.4KG077900 Pavir.4KG079300 Pavir.4KG080100 Pavir.4KG081400 Pavir.4KG091300 Pavir.4KG092300 Pavir.4KG093300 Pavir.4KG107200 Pavir.4KG138100 Pavir.4KG154800 Pavir.4KG171300 Pavir.4KG190700 Pavir.4KG191400 Pavir.4KG193600 Pavir.4KG200500 Pavir.4KG206600 Pavir.4KG222700 Pavir.4KG224700 Pavir.4KG228500 Pavir.4KG228600 Pavir.4KG231500 Pavir.4KG245300 Pavir.4KG253100
Pavir.4KG257500 Pavir.4KG258600 Pavir.4KG259200 Pavir.4KG276300 Pavir.4KG279200 Pavir.4KG280000 Pavir.4KG299700 Pavir.4KG308300 Pavir.4KG309400 Pavir.4KG313100 Pavir.4KG324300 Pavir.4KG344100 Pavir.4KG344200 Pavir.4KG344800 Pavir.4KG344900 Pavir.4KG360400 Pavir.4KG365000 Pavir.4KG389000 Pavir.4KG391000 Pavir.4NG002500 Pavir.4NG020300 Pavir.4NG020400 Pavir.4NG024600 Pavir.4NG027700 Pavir.4NG038400
Pavir.4NG039200 Pavir.4NG044200 Pavir.4NG055100 Pavir.4NG057400 Pavir.4NG066900 Pavir.4NG067000 Pavir.4NG076600 Pavir.4NG079200 Pavir.4NG080200 Pavir.4NG103300 Pavir.4NG135100 Pavir.4NG137400 Pavir.4NG156700 Pavir.4NG169200 Pavir.4NG195300 Pavir.4NG204500 Pavir.4NG205100 Pavir.4NG212500 Pavir.4NG213500 Pavir.4NG223600 Pavir.4NG225500 Pavir.4NG235400 Pavir.4NG243800 Pavir.4NG254700 Pavir.4NG267400
Pavir.4NG274800 Pavir.4NG300300 Pavir.4NG314100 Pavir.4NG318400 Pavir.4NG319300 Pavir.4NG329100 Pavir.4NG331300 Pavir.4NG335300 Pavir.5KG008600 Pavir.5KG014700 Pavir.5KG030800 Pavir.5KG040100 Pavir.5KG041100 Pavir.5KG048400 Pavir.5KG054000 Pavir.5KG054100 Pavir.5KG056100 Pavir.5KG061200 Pavir.5KG062200 Pavir.5KG082300 Pavir.5KG099600 Pavir.5KG112900 Pavir.5KG116000 Pavir.5KG129600 Pavir.5KG139600
Pavir.5KG144800 Pavir.5KG147400 Pavir.5KG182000 Pavir.5KG186000 Pavir.5KG213000 Pavir.5KG250400 Pavir.5KG252100 Pavir.5KG276600 Pavir.5KG283900 Pavir.5KG287200 Pavir.5KG294700 Pavir.5KG301400 Pavir.5KG305500 Pavir.5KG331500 Pavir.5KG338000 Pavir.5KG338100 Pavir.5KG353000 Pavir.5KG365300 Pavir.5KG365400 Pavir.5KG368600 Pavir.5KG394500 Pavir.5KG399700 Pavir.5KG399800 Pavir.5KG409500 Pavir.5KG420700
Pavir.5KG422100 Pavir.5KG423100 Pavir.5KG426600 Pavir.5KG434500 Pavir.5KG441600 Pavir.5KG479300 Pavir.5KG486700 Pavir.5KG501500 Pavir.5KG506700 Pavir.5KG522100 Pavir.5KG537200 Pavir.5KG537300 Pavir.5KG543100 Pavir.5KG544800 Pavir.5KG559300 Pavir.5KG584700 Pavir.5KG590400 Pavir.5KG607300 Pavir.5KG625800 Pavir.5KG633800 Pavir.5KG639300 Pavir.5KG652100 Pavir.5KG657400 Pavir.5KG664200 Pavir.5KG668700
Pavir.5KG675000 Pavir.5KG695900 Pavir.5KG699800 Pavir.5KG702000 Pavir.5KG719100 Pavir.5KG725900 Pavir.5KG731500 Pavir.5KG734500 Pavir.5KG768700 Pavir.5KG777300 Pavir.5KG781200 Pavir.5NG016000 Pavir.5NG031800 Pavir.5NG034100 Pavir.5NG035300 Pavir.5NG035400 Pavir.5NG037200 Pavir.5NG063000 Pavir.5NG065100 Pavir.5NG067700 Pavir.5NG069000 Pavir.5NG113600 Pavir.5NG119600 Pavir.5NG123000 Pavir.5NG132200
Pavir.5NG132300 Pavir.5NG140400 Pavir.5NG145300 Pavir.5NG154800 Pavir.5NG166800 Pavir.5NG182200 Pavir.5NG193900 Pavir.5NG194200 Pavir.5NG205800 Pavir.5NG217800 Pavir.5NG247900 Pavir.5NG260000 Pavir.5NG261500 Pavir.5NG284400 Pavir.5NG284800 Pavir.5NG297600 Pavir.5NG312400 Pavir.5NG322400 Pavir.5NG359800 Pavir.5NG361900 Pavir.5NG372400 Pavir.5NG421200 Pavir.5NG424900 Pavir.5NG435800 Pavir.5NG449800
Pavir.5NG451200 Pavir.5NG478900 Pavir.5NG490700 Pavir.5NG511200 Pavir.5NG522000 Pavir.5NG532200 Pavir.5NG574100 Pavir.5NG574800 Pavir.5NG592700 Pavir.5NG593700 Pavir.5NG594400 Pavir.5NG603400 Pavir.5NG609900 Pavir.6KG005900 Pavir.6KG024500 Pavir.6KG028200 Pavir.6KG028300 Pavir.6KG031800 Pavir.6KG032800 Pavir.6KG037300 Pavir.6KG049200 Pavir.6KG055800 Pavir.6KG085400 Pavir.6KG095700 Pavir.6KG095800
Pavir.6KG106100 Pavir.6KG116300 Pavir.6KG117600 Pavir.6KG118000 Pavir.6KG141800 Pavir.6KG145500 Pavir.6KG151300 Pavir.6KG151400 Pavir.6KG183800 Pavir.6KG186900 Pavir.6KG201600 Pavir.6KG208800 Pavir.6KG217700 Pavir.6KG251400 Pavir.6KG253700 Pavir.6KG271800 Pavir.6KG296000 Pavir.6KG313100 Pavir.6KG318600 Pavir.6KG341400 Pavir.6KG372600 Pavir.6KG379500 Pavir.6KG384000 Pavir.6KG392000 Pavir.6KG392100
Pavir.6KG409500 Pavir.6KG411900 Pavir.6KG413000 Pavir.6NG030500 Pavir.6NG036100 Pavir.6NG055300 Pavir.6NG059300 Pavir.6NG069300 Pavir.6NG098600 Pavir.6NG104000 Pavir.6NG138200 Pavir.6NG156400 Pavir.6NG158500 Pavir.6NG177000 Pavir.6NG177100 Pavir.6NG182100 Pavir.6NG200700 Pavir.6NG228800 Pavir.6NG274700 Pavir.6NG280800 Pavir.6NG307600 Pavir.6NG314300 Pavir.6NG315100 Pavir.6NG316900 Pavir.6NG325900
Pavir.6NG329500 Pavir.6NG334200 Pavir.6NG341700 Pavir.6NG359500 Pavir.6NG365000 Pavir.6NG365800 Pavir.7KG008100 Pavir.7KG008900 Pavir.7KG059000 Pavir.7KG064400 Pavir.7KG075300 Pavir.7KG078800 Pavir.7KG087000 Pavir.7KG087400 Pavir.7KG087600 Pavir.7KG094900 Pavir.7KG095300 Pavir.7KG114200 Pavir.7KG146000 Pavir.7KG151600 Pavir.7KG156600 Pavir.7KG159300 Pavir.7KG162300 Pavir.7KG162400 Pavir.7KG172200
Pavir.7KG176600 Pavir.7KG178300 Pavir.7KG179300 Pavir.7KG202600 Pavir.7KG204800 Pavir.7KG204900 Pavir.7KG230700 Pavir.7KG241700 Pavir.7KG245500 Pavir.7KG284400 Pavir.7KG295900 Pavir.7KG297200 Pavir.7KG316000 Pavir.7KG317100 Pavir.7KG321500 Pavir.7KG322100 Pavir.7KG322400 Pavir.7KG326200 Pavir.7KG339300 Pavir.7KG341500 Pavir.7KG364700 Pavir.7KG385300 Pavir.7KG388700 Pavir.7KG403900 Pavir.7KG410800
Pavir.7KG418200 Pavir.7KG425000 Pavir.7KG425100 Pavir.7NG009100 Pavir.7NG053600 Pavir.7NG090700 Pavir.7NG118500 Pavir.7NG130100 Pavir.7NG156800 Pavir.7NG163100 Pavir.7NG166900 Pavir.7NG177500 Pavir.7NG189600 Pavir.7NG194900 Pavir.7NG205000 Pavir.7NG205100 Pavir.7NG208600 Pavir.7NG212100 Pavir.7NG221600 Pavir.7NG233700 Pavir.7NG258900 Pavir.7NG269000 Pavir.7NG276500 Pavir.7NG278600 Pavir.7NG282300
Pavir.7NG282800 Pavir.7NG286600 Pavir.7NG291400 Pavir.7NG315900 Pavir.7NG321000 Pavir.7NG321200 Pavir.7NG324900 Pavir.7NG330500 Pavir.7NG330700 Pavir.7NG333000 Pavir.7NG333400 Pavir.7NG348600 Pavir.7NG351000 Pavir.7NG353500 Pavir.7NG365100 Pavir.7NG372800 Pavir.7NG372900 Pavir.7NG375600 Pavir.7NG378300 Pavir.7NG380200 Pavir.7NG398600 Pavir.7NG432400 Pavir.7NG437400 Pavir.7NG443200 Pavir.8KG012600
Pavir.8KG034700 Pavir.8KG037300 Pavir.8KG082500 Pavir.8KG111100 Pavir.8KG116200 Pavir.8KG150000 Pavir.8KG156200 Pavir.8KG180500 Pavir.8KG210400 Pavir.8KG210500 Pavir.8KG215300 Pavir.8KG219900 Pavir.8KG236300 Pavir.8KG256400 Pavir.8KG264100 Pavir.8KG264800 Pavir.8KG264900 Pavir.8KG274500 Pavir.8KG283900 Pavir.8KG312300 Pavir.8KG314900 Pavir.8KG325700 Pavir.8KG345100 Pavir.8KG350600 Pavir.8KG350700
Pavir.8KG363400 Pavir.8KG363500 Pavir.8KG364600 Pavir.8KG364700 Pavir.8KG369300 Pavir.8KG375300 Pavir.8KG395200 Pavir.8KG395800 Pavir.8NG010200 Pavir.8NG016400 Pavir.8NG022500 Pavir.8NG027600 Pavir.8NG050300 Pavir.8NG053200 Pavir.8NG059200 Pavir.8NG073800 Pavir.8NG075900 Pavir.8NG091600 Pavir.8NG101100 Pavir.8NG103000 Pavir.8NG105900 Pavir.8NG109000 Pavir.8NG112600 Pavir.8NG117500 Pavir.8NG120300
Pavir.8NG150800 Pavir.8NG166700 Pavir.8NG179000 Pavir.8NG200700 Pavir.8NG206000 Pavir.8NG242800 Pavir.8NG265500 Pavir.8NG272200 Pavir.8NG272500 Pavir.8NG285600 Pavir.8NG346600 Pavir.9KG002400 Pavir.9KG012200 Pavir.9KG023700 Pavir.9KG026700 Pavir.9KG029700 Pavir.9KG041200 Pavir.9KG061300 Pavir.9KG067100 Pavir.9KG067200 Pavir.9KG093800 Pavir.9KG101900 Pavir.9KG122500 Pavir.9KG140200 Pavir.9KG149800
Pavir.9KG155100 Pavir.9KG158900 Pavir.9KG159200 Pavir.9KG172000 Pavir.9KG175000 Pavir.9KG192900 Pavir.9KG193200 Pavir.9KG193500 Pavir.9KG199800 Pavir.9KG208300 Pavir.9KG222800 Pavir.9KG227400 Pavir.9KG227900 Pavir.9KG231100 Pavir.9KG232300 Pavir.9KG260400 Pavir.9KG275500 Pavir.9KG291300 Pavir.9KG311300 Pavir.9KG313200 Pavir.9KG316200 Pavir.9KG318600 Pavir.9KG320700 Pavir.9KG327300 Pavir.9KG359200
Pavir.9KG359300 Pavir.9KG359500 Pavir.9KG365700 Pavir.9KG372400 Pavir.9KG387800 Pavir.9KG391000 Pavir.9KG392000 Pavir.9KG399400 Pavir.9KG405700 Pavir.9KG405800 Pavir.9KG406200 Pavir.9KG408600 Pavir.9KG410100 Pavir.9KG427200 Pavir.9KG427300 Pavir.9KG439000 Pavir.9KG443400 Pavir.9KG455500 Pavir.9KG462500 Pavir.9KG470900 Pavir.9KG482400 Pavir.9KG488900 Pavir.9KG496100 Pavir.9KG505800 Pavir.9KG519100
Pavir.9KG519200 Pavir.9KG528200 Pavir.9KG532600 Pavir.9KG537500 Pavir.9KG544600 Pavir.9KG548600 Pavir.9KG554200 Pavir.9KG565600 Pavir.9KG565800 Pavir.9KG566300 Pavir.9KG567500 Pavir.9KG567900 Pavir.9KG568400 Pavir.9KG601700 Pavir.9KG613500 Pavir.9KG617200 Pavir.9KG633600 Pavir.9KG635500 Pavir.9KG635800 Pavir.9KG635900 Pavir.9KG638100 Pavir.9KG644300 Pavir.9KG645300 Pavir.9KG645400 Pavir.9KG653000
Pavir.9NG014300 Pavir.9NG016500 Pavir.9NG027100 Pavir.9NG030500 Pavir.9NG051200 Pavir.9NG056400 Pavir.9NG083500 Pavir.9NG086800 Pavir.9NG089000 Pavir.9NG099800 Pavir.9NG109900 Pavir.9NG119500 Pavir.9NG125200 Pavir.9NG128000 Pavir.9NG130800 Pavir.9NG155200 Pavir.9NG158200 Pavir.9NG170200 Pavir.9NG171700 Pavir.9NG174500 Pavir.9NG175400 Pavir.9NG185300 Pavir.9NG185400 Pavir.9NG236800 Pavir.9NG265000
Pavir.9NG279100 Pavir.9NG283500 Pavir.9NG286400 Pavir.9NG288400 Pavir.9NG288500 Pavir.9NG294700 Pavir.9NG310900 Pavir.9NG326600 Pavir.9NG383800 Pavir.9NG390200 Pavir.9NG396500 Pavir.9NG403900 Pavir.9NG408400 Pavir.9NG415300 Pavir.9NG423000 Pavir.9NG438800 Pavir.9NG464400 Pavir.9NG469000 Pavir.9NG479100 Pavir.9NG491800 Pavir.9NG499600 Pavir.9NG534500 Pavir.9NG539800 Pavir.9NG548000 Pavir.9NG550600
Pavir.9NG550800 Pavir.9NG558000 Pavir.9NG558100 Pavir.9NG567200 Pavir.9NG576900 Pavir.9NG580100 Pavir.9NG580800 Pavir.9NG584500 Pavir.9NG584800 Pavir.9NG593100 Pavir.9NG596400 Pavir.9NG601000 Pavir.9NG629800 Pavir.9NG633900 Pavir.9NG648200 Pavir.9NG656600 Pavir.9NG680400 Pavir.9NG680500 Pavir.9NG681100 Pavir.9NG681200 Pavir.9NG681600 Pavir.9NG690400 Pavir.9NG703900 Pavir.9NG708100 Pavir.9NG710600
Pavir.9NG711000 Pavir.9NG739300 Pavir.9NG748500 Pavir.9NG760300 Pavir.9NG760700 Pavir.9NG761700 Pavir.9NG791100 Pavir.9NG796700 Pavir.9NG797900 Pavir.9NG802300 Pavir.9NG813400 Pavir.9NG817000 Pavir.9NG833800 Pavir.J014000 Pavir.J022400 Pavir.J026800 Pavir.J047500 Pavir.J111300 Pavir.J112300 Pavir.J116100 Pavir.J121300 Pavir.J162000 Pavir.J168000 Pavir.J170000 Pavir.J205000
Pavir.J231900 Pavir.J244600 Pavir.J256000 Pavir.J266400 Pavir.J268100 Pavir.J287800 Pavir.J306400 Pavir.J364200 Pavir.J379300 Pavir.J397600 Pavir.J397900 Pavir.J423100 Pavir.J432900 Pavir.J435400 Pavir.J451800 Pavir.J458900 Pavir.J459400 Pavir.J459600 Pavir.J461400 Pavir.J461500 Pavir.J492900 Pavir.J500900 Pavir.J504400 Pavir.J504500 Pavir.J521800
Pavir.J544300 Pavir.J553800 Pavir.J555000 Pavir.J562400 Pavir.J563500 Pavir.J571100 Pavir.J574600 Pavir.J586000 Pavir.J599400 Pavir.J617700 Pavir.J622800 Pavir.J622900 Pavir.J633600 Pavir.J664100 Pavir.J690900 Pavir.J703000 Pavir.J703700 Pavir.J717700 Pavir.J720600 Pavir.J741200 Pavir.J759100

Targets with a motif in a conserved element (4291):
Pavir.9NG707300, Pavir.2NG595500, Pavir.2NG189100, Pavir.5KG528100, Pavir.2KG364600, Pavir.8NG104100, Pavir.2NG392100, Pavir.1NG054900, Pavir.6KG043700, Pavir.7NG318600, Pavir.3KG055300, Pavir.3KG553400, Pavir.3KG430800, Pavir.7KG083700, Pavir.9KG361200, Pavir.5NG426500, Pavir.9NG268700, Pavir.6KG299600, Pavir.2NG378500, Pavir.5KG289500, Pavir.1NG235600, Pavir.8KG323300, Pavir.7KG225000, Pavir.1NG033200, Pavir.1KG412700,
Pavir.1KG541400, Pavir.5KG216700, Pavir.8NG224900, Pavir.J505800, Pavir.7KG280400, Pavir.8KG271500, Pavir.5NG049300, Pavir.3KG022300, Pavir.3KG539900, Pavir.6KG050700, Pavir.6KG131200, Pavir.9NG498300, Pavir.6KG136800, Pavir.5NG551200, Pavir.9KG476600, Pavir.J304800, Pavir.5KG205700, Pavir.J378000, Pavir.5NG050100, Pavir.7KG267600, Pavir.J096800, Pavir.3KG484300, Pavir.5KG376000, Pavir.8NG250200, Pavir.5NG135700,
Pavir.9NG267300, Pavir.2KG379500, Pavir.1NG390800, Pavir.J338600, Pavir.6NG233800, Pavir.J597000, Pavir.5KG716500, Pavir.9NG782300, Pavir.5NG055200, Pavir.1NG453200, Pavir.9NG043300, Pavir.2NG613400, Pavir.6KG223900, Pavir.5NG592100, Pavir.J204700, Pavir.1NG458300, Pavir.2NG364600, Pavir.2NG198200, Pavir.7NG413800, Pavir.5KG491900, Pavir.9NG259500, Pavir.9NG028100, Pavir.2KG504200, Pavir.1KG476000, Pavir.2KG576700,
Pavir.5NG408400, Pavir.9NG244600, Pavir.9NG690500, Pavir.5NG132000, Pavir.1NG547800, Pavir.8NG354000, Pavir.3KG279500, Pavir.2NG212800, Pavir.8KG397600, Pavir.5KG156600, Pavir.2NG635500, Pavir.3KG124100, Pavir.2NG276800, Pavir.7NG206400, Pavir.8KG116500, Pavir.4NG242900, Pavir.9KG397800, Pavir.9KG450100, Pavir.9NG514200, Pavir.3NG247800, Pavir.9KG637100, Pavir.2NG429400, Pavir.J550300, Pavir.9KG549900, Pavir.6NG218300,
Pavir.9NG442500, Pavir.5KG248200, Pavir.1NG513700, Pavir.9KG445800, Pavir.8KG000900, Pavir.5NG598200, Pavir.9KG232700, Pavir.7KG196800, Pavir.J390100, Pavir.9KG456200, Pavir.9NG327300, Pavir.2NG048300, Pavir.7NG258000, Pavir.7NG223700, Pavir.5NG320600, Pavir.1NG121600, Pavir.9NG105600, Pavir.7KG178600, Pavir.3KG452300, Pavir.9NG367600, Pavir.9KG026000, Pavir.4NG323500, Pavir.5KG711300, Pavir.9NG002500, Pavir.3KG115800,
Pavir.5KG743000, Pavir.1KG281000, Pavir.J690000, Pavir.9NG855100, Pavir.1NG523300, Pavir.4NG007800, Pavir.5KG557600, Pavir.4KG184100, Pavir.J687500, Pavir.5NG269200, Pavir.2KG431700, Pavir.5KG148500, Pavir.5KG779400, Pavir.7KG201300, Pavir.5KG715000, Pavir.2KG530200, Pavir.3KG078300, Pavir.1NG352400, Pavir.1KG044400, Pavir.6NG266500, Pavir.4KG373600, Pavir.5NG488500, Pavir.1KG541300, Pavir.8KG322200, Pavir.J213800,
Pavir.5NG044800, Pavir.7NG375900, Pavir.5NG572700, Pavir.9KG475100, Pavir.6NG341600, Pavir.5KG322900, Pavir.2NG595800, Pavir.4NG212900, Pavir.8NG160600, Pavir.3NG009600, Pavir.9KG566100, Pavir.5KG098000, Pavir.9NG834800, Pavir.4NG271900, Pavir.5NG526500, Pavir.5KG490200, Pavir.5NG386000, Pavir.2NG490200, Pavir.J507300, Pavir.2KG526100, Pavir.2NG264200, Pavir.2NG248000, Pavir.3KG517400, Pavir.4NG045300, Pavir.3KG283600,
Pavir.3KG537800, Pavir.5NG149900, Pavir.1KG305400, Pavir.9NG173200, Pavir.9NG528500, Pavir.3KG522000, Pavir.9NG307000, Pavir.5NG346800, Pavir.4NG108600, Pavir.9KG358900, Pavir.1NG456100, Pavir.9NG290000, Pavir.5KG623100, Pavir.9NG565300, Pavir.3KG154600, Pavir.3KG453000, Pavir.1NG443500, Pavir.7NG185000, Pavir.3KG312700, Pavir.5KG272800, Pavir.7NG360400, Pavir.3NG020500, Pavir.3KG105500, Pavir.5KG629000, Pavir.5NG396700,
Pavir.6NG011600, Pavir.9NG394700, Pavir.5NG056900, Pavir.9KG456000, Pavir.1KG012700, Pavir.1NG109800, Pavir.5KG233400, Pavir.6KG281600, Pavir.9NG438100, Pavir.7KG157500, Pavir.9NG075900, Pavir.3KG245900, Pavir.4NG193100, Pavir.9KG198900, Pavir.5KG593800, Pavir.9NG272200, Pavir.2KG455700, Pavir.7NG099400, Pavir.5KG022300, Pavir.4NG331800, Pavir.J008700, Pavir.5NG505200, Pavir.2NG470500, Pavir.1NG412100, Pavir.2KG106800,
Pavir.8KG397400, Pavir.5NG504700, Pavir.1NG422600, Pavir.2KG083900, Pavir.9KG020100, Pavir.2NG477600, Pavir.5NG549200, Pavir.7KG392200, Pavir.2NG047500, Pavir.2NG490400, Pavir.9NG348800, Pavir.5KG537400, Pavir.3NG187000, Pavir.5KG702200, Pavir.6NG269500, Pavir.3KG397900, Pavir.4NG067300, Pavir.9KG388800, Pavir.2NG500600, Pavir.5KG648300, Pavir.1NG302600, Pavir.2KG495000, Pavir.9KG302700, Pavir.1NG460600, Pavir.2KG079300,
Pavir.1NG424700, Pavir.9NG630200, Pavir.9NG658200, Pavir.9NG596900, Pavir.9NG692300, Pavir.1NG062200, Pavir.4NG015800, Pavir.2NG517200, Pavir.2KG272300, Pavir.1NG093800, Pavir.9NG331900, Pavir.9NG315200, Pavir.2NG119600, Pavir.5NG575000, Pavir.1NG078400, Pavir.3KG433700, Pavir.J286000, Pavir.5NG344600, Pavir.3KG290700, Pavir.4NG097800, Pavir.3KG059800, Pavir.J137800, Pavir.8NG189600, Pavir.5KG755300, Pavir.2KG350700,
Pavir.2KG306300, Pavir.2NG307300, Pavir.9NG293400, Pavir.6KG289200, Pavir.1NG192100, Pavir.5NG612700, Pavir.4NG175100, Pavir.5NG074000, Pavir.3KG546800, Pavir.3KG430400, Pavir.2KG193400, Pavir.1KG437800, Pavir.4KG395600, Pavir.9NG045100, Pavir.5KG484200, Pavir.J627200, Pavir.5KG187600, Pavir.J051200, Pavir.J504600, Pavir.4KG005500, Pavir.1NG387400, Pavir.1NG019000, Pavir.4NG333700, Pavir.4KG325000, Pavir.9NG540700,
Pavir.9KG568700, Pavir.2KG516700, Pavir.5NG523400, Pavir.2NG573900, Pavir.J367600, Pavir.5NG149000, Pavir.9NG259300, Pavir.3KG155600, Pavir.5KG417500, Pavir.8KG007200, Pavir.9NG780700, Pavir.2NG103700, Pavir.5KG114200, Pavir.9KG063300, Pavir.5NG112600, Pavir.1NG457700, Pavir.5NG035100, Pavir.9NG761600, Pavir.4KG324000, Pavir.2NG200800, Pavir.1NG495200, Pavir.7KG020600, Pavir.5KG154000, Pavir.9NG521100, Pavir.1KG335700,
Pavir.9KG222200, Pavir.5KG010800, Pavir.J556700, Pavir.5KG233500, Pavir.J346500, Pavir.1NG222900, Pavir.9NG460200, Pavir.3KG009600, Pavir.6NG035000, Pavir.9NG238100, Pavir.J528800, Pavir.2NG601800, Pavir.3KG170300, Pavir.6NG300300, Pavir.6NG126700, Pavir.2NG552800, Pavir.9NG738800, Pavir.2NG271700, Pavir.6NG238300, Pavir.2KG281800, Pavir.1NG281200, Pavir.5KG490700, Pavir.1KG281100, Pavir.2NG511100, Pavir.4NG184700,
Pavir.7NG347500, Pavir.1NG378900, Pavir.4KG041800, Pavir.4NG032400, Pavir.1NG382900, Pavir.1NG366700, Pavir.9NG002800, Pavir.5KG674100, Pavir.8NG060400, Pavir.9NG631000, Pavir.6KG396400, Pavir.2KG402600, Pavir.2KG451800, Pavir.8NG060700, Pavir.6NG011200, Pavir.6NG021600, Pavir.2NG080600, Pavir.7NG406600, Pavir.6KG365400, Pavir.3NG023200, Pavir.6NG034000, Pavir.9NG614700, Pavir.2NG207400, Pavir.9KG378200, Pavir.2KG386600,
Pavir.6NG327200, Pavir.9NG329600, Pavir.2KG537200, Pavir.9KG474300, Pavir.3KG147200, Pavir.6KG210500, Pavir.2NG372400, Pavir.9NG557400, Pavir.2NG126700, Pavir.5KG315600, Pavir.4KG354800, Pavir.J452500, Pavir.2KG227600, Pavir.3KG396300, Pavir.1KG372700, Pavir.6KG019500, Pavir.5NG383000, Pavir.2NG076300, Pavir.1KG123700, Pavir.2NG142100, Pavir.5NG558800, Pavir.2KG554000, Pavir.2NG401700, Pavir.6KG314100, Pavir.5KG415700,
Pavir.9KG225400, Pavir.5NG460100, Pavir.1NG501600, Pavir.3KG122200, Pavir.5KG371400, Pavir.5KG181400, Pavir.2NG132100, Pavir.J140700, Pavir.9NG731300, Pavir.8KG179000, Pavir.1NG486100, Pavir.6NG001600, Pavir.9NG014400, Pavir.5NG455600, Pavir.9KG450700, Pavir.2NG352700, Pavir.4NG183000, Pavir.9KG547300, Pavir.9NG064600, Pavir.7NG102700, Pavir.4KG215900, Pavir.5KG638600, Pavir.6NG066400, Pavir.6KG326600, Pavir.7KG328400,
Pavir.2NG298100, Pavir.4KG386800, Pavir.6KG287400, Pavir.5KG354000, Pavir.7KG306300, Pavir.5NG201000, Pavir.5NG484000, Pavir.2NG604200, Pavir.2KG524800, Pavir.J683500, Pavir.9NG840000, Pavir.8KG126800, Pavir.4NG060200, Pavir.1NG446500, Pavir.5KG216200, Pavir.5KG147100, Pavir.5KG337000, Pavir.5NG444300, Pavir.5KG065500, Pavir.6NG045300, Pavir.5NG209900, Pavir.2KG486900, Pavir.1NG408300, Pavir.6KG392200, Pavir.5NG036200,
Pavir.9NG657300, Pavir.4KG247500, Pavir.5NG313700, Pavir.9KG300100, Pavir.9KG061100, Pavir.3NG073400, Pavir.J424900, Pavir.6NG253600, Pavir.3NG220900, Pavir.9NG136100, Pavir.5NG581500, Pavir.8NG212600, Pavir.6NG338400, Pavir.7NG431200, Pavir.2NG444800, Pavir.9NG837700, Pavir.2KG156800, Pavir.3KG181800, Pavir.2NG155900, Pavir.5KG560000, Pavir.6KG337300, Pavir.8KG138800, Pavir.4KG041300, Pavir.9NG690100, Pavir.9NG309600,
Pavir.J189600, Pavir.5KG449300, Pavir.9NG804700, Pavir.8NG342400, Pavir.J406100, Pavir.7KG264900, Pavir.5KG140900, Pavir.2KG359700, Pavir.3KG486600, Pavir.3KG394000, Pavir.2KG192300, Pavir.3KG208500, Pavir.5KG337100, Pavir.1NG211500, Pavir.5KG702500, Pavir.9KG588800, Pavir.4KG068500, Pavir.5KG218900, Pavir.7KG306400, Pavir.2NG451900, Pavir.1KG418700, Pavir.6NG092100, Pavir.9NG432200, Pavir.3KG462800, Pavir.1NG385400,
Pavir.1KG418400, Pavir.1NG479100, Pavir.6NG191500, Pavir.5KG763000, Pavir.5NG630800, Pavir.5KG580800, Pavir.6NG247900, Pavir.4NG132100, Pavir.2KG002600, Pavir.2NG372300, Pavir.1NG181600, Pavir.J624500, Pavir.5KG763500, Pavir.1KG447900, Pavir.9KG312000, Pavir.1NG024800, Pavir.5NG024000, Pavir.7KG405900, Pavir.9NG324000, Pavir.1NG131600, Pavir.5KG254400, Pavir.7KG212200, Pavir.9KG281700, Pavir.3KG139700, Pavir.8KG082200,
Pavir.4NG292400, Pavir.J401700, Pavir.7KG314000, Pavir.J113100, Pavir.J642400, Pavir.J641800, Pavir.5NG001100, Pavir.9KG440500, Pavir.9KG576200, Pavir.1NG082500, Pavir.5NG129700, Pavir.J063700, Pavir.3KG271100, Pavir.1KG176100, Pavir.J220300, Pavir.2NG426100, Pavir.9KG000600, Pavir.9KG468700, Pavir.1NG272100, Pavir.J347200, Pavir.2NG461500, Pavir.9NG699700, Pavir.9NG290300, Pavir.7KG364100, Pavir.4NG090200,
Pavir.J488000, Pavir.6KG257800, Pavir.9KG006200, Pavir.9NG500000, Pavir.3NG054800, Pavir.J491200, Pavir.1NG041400, Pavir.9NG826000, Pavir.J336200, Pavir.6NG205000, Pavir.J338700, Pavir.J441300, Pavir.2KG410200, Pavir.5NG184900, Pavir.5NG568200, Pavir.2NG489400, Pavir.9KG506600, Pavir.3KG001200, Pavir.9NG203500, Pavir.1KG540600, Pavir.2KG054400, Pavir.2KG418500, Pavir.5NG331500, Pavir.3NG135200, Pavir.5KG511500,
Pavir.4NG181700, Pavir.9NG261800, Pavir.9NG077100, Pavir.J580100, Pavir.9KG026500, Pavir.1KG001700, Pavir.1NG089300, Pavir.1NG038300, Pavir.4KG024400, Pavir.9NG060000, Pavir.6KG331500, Pavir.5NG322100, Pavir.9NG013800, Pavir.5KG619100, Pavir.J514900, Pavir.3NG098300, Pavir.9NG169100, Pavir.1NG027200, Pavir.9NG254900, Pavir.9KG621600, Pavir.4KG117600, Pavir.5NG483400, Pavir.4KG150000, Pavir.5NG020900, Pavir.4KG330000,
Pavir.J197400, Pavir.2KG101200, Pavir.9NG074800, Pavir.7KG328100, Pavir.2KG535600, Pavir.5KG706800, Pavir.9KG348900, Pavir.8NG115200, Pavir.3KG122100, Pavir.1NG509500, Pavir.9NG241300, Pavir.9NG270200, Pavir.5NG393000, Pavir.1KG120200, Pavir.5KG032800, Pavir.9NG484600, Pavir.5NG321400, Pavir.3KG156900, Pavir.1NG469000, Pavir.7KG007100, Pavir.9KG464000, Pavir.5NG493900, Pavir.9NG746300, Pavir.J503900, Pavir.3KG229700,
Pavir.J609800, Pavir.4NG171700, Pavir.1NG527000, Pavir.1NG556600, Pavir.5NG465200, Pavir.8NG009900, Pavir.7KG307200, Pavir.9NG176800, Pavir.5NG123900, Pavir.9NG590700, Pavir.1NG085300, Pavir.5KG356800, Pavir.7NG274700, Pavir.3KG295900, Pavir.1NG490700, Pavir.7NG039200, Pavir.7NG440500, Pavir.5NG631000, Pavir.5NG244100, Pavir.6KG374800, Pavir.5KG400800, Pavir.9NG116500, Pavir.5KG315700, Pavir.6KG065800, Pavir.4NG086200,
Pavir.4KG067300, Pavir.2KG228200, Pavir.4NG325100, Pavir.2NG632200, Pavir.J150300, Pavir.4NG160100, Pavir.6KG360900, Pavir.9KG290600, Pavir.9KG308500, Pavir.8KG395600, Pavir.5KG290300, Pavir.J207600, Pavir.1NG112100, Pavir.9NG085500, Pavir.1KG439400, Pavir.5KG179800, Pavir.5KG764500, Pavir.1NG010200, Pavir.9KG371400, Pavir.2KG140700, Pavir.6NG235000, Pavir.9KG201400, Pavir.9KG474100, Pavir.2NG556100, Pavir.5NG409000,
Pavir.6NG283600, Pavir.5KG199300, Pavir.3NG244400, Pavir.9NG308200, Pavir.J616700, Pavir.9KG405900, Pavir.9NG150900, Pavir.9NG628200, Pavir.7KG353200, Pavir.6KG075000, Pavir.5KG276900, Pavir.1NG382200, Pavir.9KG526000, Pavir.9NG276100, Pavir.9NG619100, Pavir.9KG589100, Pavir.7KG157400, Pavir.2KG443400, Pavir.1NG490600, Pavir.J072500, Pavir.3KG006000, Pavir.1NG002400, Pavir.9KG230400, Pavir.6KG012100, Pavir.2KG314200,
Pavir.5NG529200, Pavir.2KG248800, Pavir.9KG336300, Pavir.6KG384100, Pavir.9KG393000, Pavir.4KG304800, Pavir.5KG226800, Pavir.5NG413700, Pavir.7KG302100, Pavir.1KG002700, Pavir.9KG601800, Pavir.2NG059800, Pavir.5KG006700, Pavir.6NG139500, Pavir.1NG558100, Pavir.3KG211700, Pavir.9NG358300, Pavir.1NG130300, Pavir.9NG382200, Pavir.1KG181200, Pavir.4KG172900, Pavir.1KG363100, Pavir.4NG270500, Pavir.2NG122400, Pavir.1NG205000,
Pavir.2KG534700, Pavir.J161000, Pavir.9NG065500, Pavir.4KG036900, Pavir.2NG085500, Pavir.9NG296900, Pavir.9KG128900, Pavir.J165700, Pavir.6NG019200, Pavir.5KG062700, Pavir.1KG377300, Pavir.3NG228100, Pavir.2NG638800, Pavir.4KG025200, Pavir.6KG296100, Pavir.5KG501900, Pavir.1NG371900, Pavir.3KG338700, Pavir.2NG630700, Pavir.1NG032400, Pavir.1KG083500, Pavir.1NG551000, Pavir.6NG352900, Pavir.8KG390900, Pavir.2KG505300,
Pavir.2NG619300, Pavir.4KG384200, Pavir.1NG422500, Pavir.9KG602100, Pavir.7NG113900, Pavir.2KG405300, Pavir.9NG470200, Pavir.3KG572100, Pavir.2NG442900, Pavir.1NG503700, Pavir.9KG287700, Pavir.5NG602900, Pavir.9NG663500, Pavir.9NG345400, Pavir.5KG157200, Pavir.1NG492700, Pavir.5NG150200, Pavir.3KG274700, Pavir.9NG119100, Pavir.4KG001100, Pavir.1KG257000, Pavir.3KG051100, Pavir.8KG220400, Pavir.1NG065400, Pavir.9NG699900
